MapMan bin: Protein homeostasis > protein quality control > cytosolic  Hsp70 chaperone system > co-chaperone (Hsp40)
Species: Zoysia japonica ssp. nagirizaki
Database: MapMan bin assignment (PLAZA 5.0)
Identifier: 19.1.5.2
Parent bin: Protein homeostasis > protein quality control > cytosolic  Hsp70 chaperone system

Genes assigned to this bin (14):
Zjn_sc00015.1.g05790.1.sm.mkhc Zjn_sc00047.1.g00270.1.sm.mkhc Zjn_sc00012.1.g01640.1.sm.mkhc Zjn_sc00013.1.g06490.1.sm.mkhc Zjn_sc00078.1.g00610.1.sm.mkhc Zjn_sc00012.1.g02720.1.am.mkhc Zjn_sc00026.1.g00130.1.am.mkhc Zjn_sc00004.1.g06520.1.sm.mkhc Zjn_sc00071.1.g02870.1.am.mk Zjn_sc00018.1.g01450.1.sm.mkhc Zjn_sc00027.1.g01850.1.am.mk Zjn_sc00017.1.g03210.1.sm.mkhc Zjn_sc00029.1.g03530.1.sm.mkhc Zjn_sc00027.1.g02970.1.sm.mkhc
